Coenzyme metabolism > lipoic acid biosynthesis > lipoyltransferase
Lonicera japonica, MapMan bin assignment (PLAZA 5.0)

Identifier: 7.15.2
Parent bin: Coenzyme metabolism > lipoic acid biosynthesis

Genes assigned to this bin (4):
Lj1P433T23 Lj1A1064T34 Lj1P432T20 Lj1P433T22
